L-tryptophan degradation via kynurenine pathway in Fictibacillus arsenicus

Class: Amino-acid degradation. Proteins placed by automatic annotation (unreviewed entries).

Sub-pathway: L-kynurenine from L-tryptophan
Step 1 of 2: tryptophan 2,3-dioxygenase (EC 1.13.11.11). Genes: kynA (ABE41_011535, A0A1B1Z5F9)
  L-tryptophan + O2 = N-formyl-L-kynurenine [RHEA:24536]
Step 2 of 2: arylformamidase (EC 3.5.1.9). Genes: kynB (ABE41_015390, A0A1B1Z7H1)
  N-formyl-L-kynurenine + H2O = L-kynurenine + formate + H(+) [RHEA:13009]
